One subsystem of EMBL GEMs Lewinella agarilytica DSM 24740, a genome-scale metabolic model of Lewinella agarilytica DSM 24740: 17 reactions and 10 genes.
The model file names no subsystems; reactions are grouped by the subsystem or pathway that their identifiers have in BiGG, VMH, KEGG or MetaCyc, so a group may be only a fragment of its pathway.

- 2-Amino-4-hydroxy-6-(erythro-1,2,3-trihydroxypropyl)dihydropteridine triphosphate + 3 H2O => Dihydroneopterin + 2 H+ + 3 Phosphate in the cytosol. Alkaline phosphatase  Dihydroneopterin (EC 3.1.3.1), encoded by WP_090165779.1.
- 2 H+ + 5forthf c => 5,10-Methenyltetrahydrofolate + Ammonium in the cytosol. Formimidoyltransferase cyclodeaminase reversible (EC 4.3.1.4), no gene assigned.
- H2O + 5,10-Methenyltetrahydrofolate <=> 10-Formyltetrahydrofolate + H+ in the cytosol. Methenyltetrahydrofolate cyclohydrolase (EC 3.5.4.9), encoded by WP_090167164.1.
- 10-Formyltetrahydrofolate + H2O => Formate + H+ + 5,6,7,8-Tetrahydrofolate in the cytosol. Formyltetrahydrofolate deformylase (EC 3.5.1.10), encoded by WP_090165892.1.
- ATP + Formate + 5,6,7,8-Tetrahydrofolate => 10-Formyltetrahydrofolate + ADP + Phosphate in the cytosol. Formate-tetrahydrofolate ligase (EC 6.3.4.3), encoded by WP_090167164.1.
- L-Glutamate + 5forthf c <=> H+ + 5,6,7,8-Tetrahydrofolate + N-Formimidoyl-L-glutamate in the cytosol. Formimidoyltransferase cyclodeaminase (EC 4.3.1.4), encoded by WP_090168619.1.
- 5,10-Methylenetetrahydrofolate + NADP+ <=> 5,10-Methenyltetrahydrofolate + NADPH in the cytosol. Methylenetetrahydrofolate dehydrogenase (NADP) (EC 1.5.1.5), encoded by WP_090167164.1.
- H2O + 5,10-Methenyltetrahydrofolate => 5-Formyltetrahydrofolate + H+ in the cytosol. Tetrahydrofolate aminomethyltransferase (EC 2.1.2.10), encoded by WP_090166605.1.
- 5-Formyltetrahydrofolate + L-Glutamate + H+ => 5,6,7,8-Tetrahydrofolate + N-Formyl-L-glutamate in the cytosol. 5-Formyltetrahydrofolate (EC 2.1.2.5), encoded by WP_090168619.1.
- Glycolaldehyde + H2O + NAD+ => Glycolate + 2 H+ + NADH in the cytosol. Glycolaldehyde dehydrogenase (EC 1.2.1.21), encoded by WP_090166359.1.
- ATP + 2 Amino 4 hydroxy 6 hydroxymethyl 7 8 dihydropteridine => AMP + H+ + 2 Amino 4 hydroxy 6 hydroxymethyl 7 8 dihydropteridine diphosphate in the cytosol. 2-amino-4-hydroxy-6-hydroxymethyldihydropteridine diphosphokinase, encoded by WP_090166186.1.
- 4-Aminobenzoate + 2 Amino 4 hydroxy 6 hydroxymethyl 7 8 dihydropteridine diphosphate => Dihydropteroate + Diphosphate in the cytosol. Dihydropteroate synthase (EC 2.5.1.15), encoded by WP_090170373.1.
- 2 H+ + 5,10-Methylenetetrahydrofolate + NADH => 5-Methyltetrahydrofolate + NAD+ in the cytosol. 5,10-methylenetetrahydrofolate reductase (NADH) (EC 1.5.1.20), encoded by WP_090165273.1.
- H+ + 5,10-Methylenetetrahydrofolate + NADH => 5-Methyltetrahydrofolate + NAD+ in the cytosol. 5,10-methylenetetrahydrofolate reductase (NADH) (EC 1.5.1.20), encoded by WP_090165273.1.
- 2 H+ + 5,10-Methylenetetrahydrofolate + NADPH => 5-Methyltetrahydrofolate + NADP+ in the cytosol. 5 10 methylenetetrahydrofolatereductase  NADPH (EC 1.5.1.20), encoded by WP_090165273.1.
- 7,8-Dihydrofolate + NADP+ <=> NADPH + Folate in the cytosol. Dihydrofolate reductase, encoded by WP_090169218.1.
- NADPH + Folate => 7,8-Dihydrofolate + NADP+ in the cytosol. Folate reductase (EC 1.5.1.3), encoded by WP_090169218.1.

Genes: WP_090165779.1, WP_090169218.1, WP_090170373.1, WP_090165892.1, WP_090167164.1, WP_090166359.1, WP_090168619.1, WP_090166186.1, WP_090165273.1, WP_090166605.1

Subsystem: Folate Metabolism